Nitrospiraceae bacterium isolate NOB01 (Dengtongchu/Genome-metabolic-model): TCA cycle
Organism: Nitrospiraceae bacterium
3 reactions and 5 genes.
The model file names no subsystems; reactions are grouped by the subsystem or pathway that their identifiers have in BiGG, VMH, KEGG or MetaCyc, so a group may be only a fragment of its pathway.

1. FRD5, EC 1.3.99.1
   Fumarate + Menaquinol 6 -> Menaquinone 6 + Succinate  (cytosol)

2. Pyruvate carboxylase, EC 6.4.1.1
   ATP + Bicarbonate + Pyruvate -> ADP + H+ + Oxaloacetate + Phosphate  (cytosol)
   Genes: MEX5214503_1 or (MEX5214502_1 and MEX5214503_1)

3. Pyruvate dehydrogenase (dihydrolipoamide dehydrogenase) reversible, EC 1.8.1.4
   Dihydrolipoamide + NAD+ -> H+ + Lipoamide + NADH  (cytosol)
   Genes: MEX5215141_1 or MEX5215462_1 or MEX5215572_1